Pathway: p53 signaling pathway - Corvus cornix (hooded crow)
KEGG pathway ccw04115
Organism: Corvus cornix (hooded crow) (Eukaryotes > Animals > Birds > Passeriformes)
Genes are placed on KEGG's reference pathway by orthology. The organism may not use every step.
Class: Cellular Processes > Cell growth and death

p53 activation is induced by a number of stress signals, including DNA damage, oxidative stress and activated oncogenes. The p53 protein is employed as a transcriptional activator of p53-regulated genes. This results in three major outputs; cell cycle arrest, cellular senescence or apoptosis. Other p53-regulated gene functions communicate with adjacent cells, repair the damaged DNA or set up positive and negative feedback loops that enhance or attenuate the functions of the p53 protein and integrate these stress responses with other signal transduction pathways.

## Interactions and regulation (reference wiring, genes placed by orthology)
Key: -> activation, -| inhibition, => induced expression, =| repressed expression, --- binding, -+- dissociation, ..> indirect effect, -/- lost interaction, ... state change.
CDKN1A -| the complex of CDK6 + CCND1/CCND2/CCND3; CCNE1/CCNE2
ATM -> CHEK2 (phosphorylation)
ATR -> CHEK1 (phosphorylation)
GADD45A/GADD45B/GADD45G -| the complex of CDK1 + CCNB2
104686638 [TNFRSF10A_B]/104694835 [TNFRSF10A_B] ..> 104693779 [CASP8]/120410336 [CASP8]
104693779 [CASP8]/120410336 [CASP8] -> CASP3
SIVA1 -| BCL2L1; BCL2
SIAH1 ..> CYCS
CYCS -> CASP9
CASP9 -> CASP3
BID ..> CYCS
APAF1 -> CASP9
MDM4 -> MDM2
IGFBP3 -| IGF1

## Genes
ATM (104690043): serine-protein kinase ATM isoform X1 [K04728; EC 2.7.11.1]
CHEK2 (104688640): serine/threonine-protein kinase Chk2 isoform X1 [K06641; EC 2.7.11.1]
ATR (104693498): serine/threonine-protein kinase ATR isoform X4 [K06640; EC 2.7.11.1]
CHEK1 (104692217): serine/threonine-protein kinase Chk1 isoform X1 [K02216; EC 2.7.11.1]
GORAB (104695456): RAB6-interacting golgin isoform X1 [K19748]
MDM2 (104698375): E3 ubiquitin-protein ligase Mdm2 isoform X1 [K06643; EC 2.3.2.27]
MDM4 (104692344): protein Mdm4 [K10127]
CDKN1A (104692419): cyclin-dependent kinase inhibitor 1 [K06625]
CCND1 (104697629): G1/S-specific cyclin-D1 [K04503]
CCND2 (104696177): G1/S-specific cyclin-D2 isoform X1 [K10151]
CCND3 (104692524): G1/S-specific cyclin-D3 [K10152]
CDK6 (104689173): cyclin-dependent kinase 6 isoform X1 [K02091; EC 2.7.11.22]
CCNE1 (104687430): G1/S-specific cyclin-E1 [K06626]
CCNE2 (104692739): G1/S-specific cyclin-E2 isoform X1 [K06626]
RPRM (120410288): protein reprimo [K10128]
CCNB2 (104683825): G2/mitotic-specific cyclin-B2 [K21770]
CDK1 (104690173): cyclin-dependent kinase 1 [K02087; EC 2.7.11.22, 2.7.11.23]
GADD45A (120410412): growth arrest and DNA damage-inducible protein GADD45 alpha [K04402]
GADD45B (120411431): growth arrest and DNA damage-inducible protein GADD45 beta [K04402]
GADD45G (120411558): growth arrest and DNA damage-inducible protein GADD45 gamma [K04402]
GTSE1 (104686854): G2 and S phase-expressed protein 1 [K10129]
FAS (104696515): tumor necrosis factor receptor superfamily member 6 [K04390]
PIDD1 (104690511): p53-induced death domain-containing protein 1 [K10130]
104686638: tumor necrosis factor receptor superfamily member 23-like isoform X1 [K04722]
104694835: tumor necrosis factor receptor superfamily member 10A-like [K04722]
104693779: caspase-8 [K04398; EC 3.4.22.61]
120410336: caspase-8-like [K04398; EC 3.4.22.61]
BID (104692249): BH3-interacting domain death agonist isoform X1 [K04726]
104686752: translation initiation factor IF-2 [K10131]
SIVA1 (104687015): LOW QUALITY PROTEIN: apoptosis regulatory protein Siva [K22744]
BCL2L1 (104687705): bcl-2-like protein 1 [K04570]
BCL2 (104698161): apoptosis regulator Bcl-2 [K02161]
TP53I3 (104685400): quinone oxidoreductase PIG3 [K10133; EC 1.6.5.5]
EI24 (104692143): etoposide-induced protein 2.4 homolog [K10134]
SHISA5 (104683196): protein shisa-5 isoform X1 [K10135]
104689530: p53 apoptosis effector related to PMP-22-like [K10136]
104689537: p53 apoptosis effector related to PMP-22-like [K10136]
ZMAT3 (104688022): zinc finger matrin-type protein 3 [K10137]
SIAH1 (104687448): E3 ubiquitin-protein ligase SIAH1 isoform X2 [K04506; EC 2.3.2.27]
CYCS (104689098): cytochrome c [K08738]
APAF1 (104696424): apoptotic protease-activating factor 1 isoform X1 [K02084]
CASP9 (104697549): caspase-9 isoform X1 [K04399; EC 3.4.22.62]
CASP3 (104690575): caspase-3 [K02187; EC 3.4.22.56]
AIFM2 (104690139): ferroptosis suppressor protein 1 [K22745]
IGFBP3 (104689253): insulin-like growth factor-binding protein 3 [K10138]
IGF1 (104696228): insulin-like growth factor I [K05459]
ADGRB1 (104692855): adhesion G protein-coupled receptor B1 isoform X1 [K04596]
CD82 (104695329): CD82 antigen [K06509]
THBS1 (104684025): thrombospondin-1 [K16857]
SERPINB5 (104698158): serpin B5 [K10139]
DDB2 (104697960): DNA damage-binding protein 2 isoform X1 [K10140]
RRM2B (104692711): ribonucleoside-diphosphate reductase subunit M2 B [K10808; EC 1.17.4.1]
RRM2 (104685508): LOW QUALITY PROTEIN: ribonucleoside-diphosphate reductase subunit M2 [K10808; EC 1.17.4.1]
SESN1 (104691568): sestrin-1 isoform X1 [K10141]
104691657: sestrin-3-like isoform X1 [K10141]
SESN3 (104690077): sestrin-3 [K10141]
PTEN (104695072): phosphatidylinositol 3,4,5-trisphosphate 3-phosphatase and dual-specificity protein phosphatase PTEN [K01110; EC 3.1.3.16, 3.1.3.48, 3.1.3.67]
TSC2 (104684745): tuberin isoform X1 [K07207]
STEAP3 (104694052): metalloreductase STEAP3 [K10142; EC 1.16.1.-]
COP1 (104693588): E3 ubiquitin-protein ligase COP1 isoform X1 [K10143; EC 2.3.2.27]
RCHY1 (104696864): RING finger and CHY zinc finger domain-containing protein 1 [K10144; EC 2.3.2.27]
CCNG1 (104693540): cyclin-G1 [K10145]
CCNG2 (104696853): cyclin-G2 isoform X1 [K10146]
PPM1D (104691159): protein phosphatase 1D [K10147; EC 3.1.3.16]
TP73 (104693286): tumor protein p73 isoform X3 [K10148]
